Streptomycin biosynthesis - Bacteroides uniformis
KEGG pathway bun00521
Organism: Bacteroides uniformis (Prokaryotes > Bacteria > Bacteroidota > Bacteroides)
Genes are placed on KEGG's reference pathway by orthology. The organism may not use every step.
Class: Metabolism > Biosynthesis of other secondary metabolites

Streptomycin is an aminocyclitol-aminoglycoside antibiotic produced by Streptomyces griseus. Streptomycin consists of aminocyclitol (streptidine), 6-deoxyhexose (streptose), and N-methyl-L-glucosamine moieties, which are formed by independent biosynthetic pathways. All of the moieties are derived from D-glucose. The streptidine moiety is synthesized via myo-inositol, which is then oxidized at C-1 and transaminated to give scyllo-inosamine. After phosphorylation, the compound is transamidinated by arginine. The same procedure is repeated at the C-3 position. The streptose moiety is made from D-glucose via a dTDP-glucose pathway. The exact biosynthetic route for the N-methyl-L-glucosamine moiety is unknown, though the biosynthetic gene cluster have been proposed.

dTDP-L-Rha biosynthesis, Glc-1P => dTDP-L-Rha (module M00793, complete in this genome)
Step 1: D-Glucose 1-phosphate => dTDP-glucose. dTTP + D-Glucose 1-phosphate <=> Diphosphate + dTDP-glucose (R02328, EC 2.7.7.24). Catalysed by glucose-1-phosphate thymidylyltransferase: Bun01g_37310.
Step 2: dTDP-glucose => dTDP-4-oxo-6-deoxy-D-glucose. dTDP-glucose <=> dTDP-4-oxo-6-deoxy-D-glucose + H2O (R06513, EC 4.2.1.46). Catalysed by dTDP-glucose 4,6-dehydratase: Bun01g_37300.
Step 3: dTDP-4-oxo-6-deoxy-D-glucose <=> dTDP-4-dehydro-beta-L-rhamnose (R06514, EC 5.1.3.13). Catalysed by dTDP-4-dehydrorhamnose 3,5-epimerase: Bun01g_27770.
Step 4: dTDP-4-dehydro-beta-L-rhamnose => dTDP-L-rhamnose. dTDP-L-rhamnose + NADP+ <=> dTDP-4-dehydro-beta-L-rhamnose + NADPH + H+ (R02777, EC 1.1.1.133). Catalysed by dTDP-4-dehydrorhamnose reductase: Bun01g_18880, Bun01g_26930.

Further reactions
- D-Glucose 1-phosphate <=> D-Glucose 6-phosphate (R08639, EC 5.4.2.2). Catalysed by phosphoglucomutase: Bun01g_30420.
- D-Glucose 6-phosphate <=> 1D-myo-Inositol 3-phosphate (R07324, EC 5.5.1.4). Catalysed by myo-inositol-1-phosphate synthase: Bun01g_20990.
- 1D-myo-Inositol 3-phosphate => myo-Inositol. 1D-myo-Inositol 3-phosphate + H2O <=> myo-Inositol + Orthophosphate (R01187, EC 3.1.3.25). Catalysed by myo-inositol-1(or 4)-monophosphatase: Bun01g_05200.
- D-Glucose => D-Glucose 6-phosphate. ATP + D-Glucose <=> ADP + D-Glucose 6-phosphate (R00299, EC 2.7.1.2). Catalysed by glucokinase: Bun01g_02820, Bun01g_00750, Bun01g_36910, Bun01g_15990, Bun01g_16930.

Modules complete in this genome
- dTDP-L-Rha biosynthesis, Glc-1P => dTDP-L-Rha (M00793)
